Pathway: Bacterial secretion system - Polaromonas sp. JS666
KEGG pathway pol03070
Organism: Polaromonas sp. JS666 (Prokaryotes > Bacteria > Betaproteobacteria > Polaromonas)
Derived from the reference map by orthology, which does not show that the pathway is active here.
Class: Environmental Information Processing > Membrane transport

Gram-negative bacteria secrete a wide range of proteins whose functions include biogenesis of organelles, such as pilli and flagella, nutrient acquisition, virulence, and efflux of drugs and other toxins. Six distinct secretion systems have been shown to mediate protein export through the inner and outer membranes of Gram-negative bacteria. These pathways are highly conserved throughout the Gram-negative bacterial species. In Gram-positive bacteria, secreted proteins are commonly translocated across the single membrane by the Sec pathway or the two-arginine (Tat) pathway.

[Genes]
- Bpro_0495: protein translocase subunit secY/sec61 alpha [K03076]
- Bpro_0814: twin-arginine translocation protein, TatA/E family [K03116]
- Bpro_0815: twin-arginine translocation protein TatB [K03117]
- Bpro_0816: Sec-independent protein translocase TatC [K03118]
- Bpro_0828: protein translocase subunit secA [K03070; EC 7.4.2.8]
- Bpro_0889: protein translocase subunit secB [K03071]
- Bpro_1020: Type I secretion system ATPase, HlyB [K11004]
- Bpro_1021: Type I secretion membrane fusion protein, HlyD [K11003]
- Bpro_1022: Type I secretion outer membrane protein, TolC [K12340]
- Bpro_1114: signal recognition particle subunit FFH/SRP54 (srp54) [K03106; EC 3.6.5.4]
- Bpro_1278: signal recognition particle-docking protein FtsY [K03110]
- Bpro_1320: hypothetical protein [K02452]
- Bpro_1321: General secretion pathway protein G [K02456]
- Bpro_1322: General secretion pathway protein H [K02457]
- Bpro_1323: General secretion pathway protein I [K02458]
- Bpro_1324: methylation [K02459]
- Bpro_1325: general secretion pathway protein K [K02460]
- Bpro_1326: hypothetical protein [K02461]
- Bpro_1327: hypothetical protein [K02462]
- Bpro_1329: type II and III secretion system protein [K02453]
- Bpro_1330: type II secretion system protein E (GspE) [K02454; EC 7.4.2.8]
- Bpro_1331: General secretion pathway protein F [K02455]
- Bpro_1664: Type I secretion outer membrane protein, TolC [K12340]
- Bpro_3257: protein translocase subunit secG [K03075]
- Bpro_3882: type II secretion system protein E [K02454; EC 7.4.2.8]
- Bpro_4448: protein translocase subunit secE/sec61 gamma [K03073]
- Bpro_4644: protein translocase subunit secF [K03074]
- Bpro_4645: protein-export membrane protein SecD [K03072]
- Bpro_4646: protein translocase subunit yajC [K03210]
- Bpro_4905: protein translocase subunit yidC [K03217]
- Bpro_5561: outer membrane efflux protein [K12340]

[Compounds on the reference map, across all species]
ATP
